Organism: Mesohalobacter halotolerans. Proteins placed by automatic annotation (unreviewed entries).

Sub-pathway: L-homocysteine from S-adenosyl-L-homocysteine
Step 1 of 1: adenosylhomocysteinase (EC 3.13.2.1). Genes: ahcY (FCN74_00445, A0A4U5TRN8)
  S-adenosyl-L-homocysteine + H2O = L-homocysteine + adenosine [RHEA:21708]

Pathway: L-homocysteine biosynthesis (amino-acid biosynthesis) in Mesohalobacter halotolerans.
